L-threonine biosynthesis in Grifola frondosa

Class: Amino-acid biosynthesis. Proteins placed by automatic annotation (unreviewed entries).

Sub-pathway: L-threonine from L-aspartate
Step 3 of 5: homoserine dehydrogenase (EC 1.1.1.3). Genes: SPBC776.03 (A0H81_12272, A0A1C7LT01)
  L-homoserine + NADP(+) = L-aspartate 4-semialdehyde + NADPH + H(+) [RHEA:15761]
Step 4 of 5: homoserine kinase (EC 2.7.1.39). Genes: THR1 (A0H81_00370, A0A1C7MRX9)
  L-homoserine + ATP = O-phospho-L-homoserine + ADP + H(+) [RHEA:13985]

Not placed at a step:
Other members. Genes: thrc (A0H81_03241, A0A1C7MIF7)
